EMBL GEMs Streptomyces himastatinicus ATCC 53653: Citric Acid Cycle
Organism: Streptomyces himastatinicus ATCC 53653
13 reactions and 20 genes.
The model file names no subsystems; reactions are grouped by the subsystem or pathway that their identifiers have in BiGG, VMH, KEGG or MetaCyc, so a group may be only a fragment of its pathway.

1. Oxoglutarate dehydrogenase (dihydrolipoamide S-succinyltransferase), EC 2.3.1.61
   Coenzyme A + S Succinyldihydrolipoamide => Succinyl-CoA + Dihydrolipoamide  (cytosol)
   Genes: WP_039939244.1

2. Succinyl-CoA synthetase (ADP-forming), EC 6.2.1.5
   ATP + Coenzyme A + Succinate <=> ADP + Phosphate + Succinyl-CoA  (cytosol)
   Genes: WP_009717119.1 and WP_009717120.1

3. Fumarate reductase
   Fumarate + Menaquinol 8 => Menaquinone 8 + Succinate  (cytosol)
   Genes: (WP_009715313.1 and WP_009717152.1 and WP_009717154.1 and WP_039938683.1) or (WP_009715314.1 and WP_009717152.1 and WP_009717154.1 and WP_039938683.1) or (WP_009717151.1 and WP_009717152.1 and WP_009717154.1 and WP_039938683.1)

4. Fumarate reductase, EC 1.3.99.1
   2-Demethylmenaquinol 8 + Fumarate => 2-Demethylmenaquinone 8 + Succinate  (cytosol)
   Genes: (WP_009715313.1 and WP_009717152.1 and WP_009717154.1 and WP_039938683.1) or (WP_009715314.1 and WP_009717152.1 and WP_009717154.1 and WP_039938683.1) or (WP_009717151.1 and WP_009717152.1 and WP_009717154.1 and WP_039938683.1)

5. Fumarase, EC 4.2.1.2
   Fumarate + H2O <=> L-Malate  (cytosol)
   Genes: WP_009715352.1 or WP_039941172.1

6. Malate dehydrogenase, EC 1.1.1.37
   L-Malate + Nicotinamide adenine dinucleotide <=> H+ + Nicotinamide adenine dinucleotide - reduced + Oxaloacetate  (cytosol)
   Genes: WP_009717128.1

7. Citrate synthase, EC 2.3.3.3
   Acetyl-CoA + H2O + Oxaloacetate => Citrate + Coenzyme A + H+  (cytosol)
   Genes: WP_009717795.1 or WP_039938637.1

8. Aconitase, EC 4.2.1.3
   Citrate <=> Isocitrate  (cytosol)
   Genes: WP_039937284.1 or WP_039939875.1

9. Aconitase (half-reaction B, Isocitrate hydro-lyase), EC 4.2.1.3
   Cis-Aconitate + H2O <=> Isocitrate  (cytosol)
   Genes: WP_039939870.1 or WP_039939875.1

10. Isocitrate dehydrogenase (NADP), EC 1.1.1.42
   Isocitrate + Nicotinamide adenine dinucleotide phosphate <=> 2-Oxoglutarate + CO2 + Nicotinamide adenine dinucleotide phosphate - reduced  (cytosol)
   Genes: WP_009713608.1

11. 2 oxoglutarate decarboxylase, EC 4.1.1.71
   2-Oxoglutarate + H+ => CO2 + Succinic semialdehyde  (cytosol)
   Genes: WP_009715111.1

12. Aconitase (half-reaction A, Citrate hydro-lyase), EC 4.2.1.3
   Citrate <=> Cis-Aconitate + H2O  (cytosol)
   Genes: WP_039939870.1 or WP_039939875.1

13. Succinate dehydrogenase, EC 1.3.5.1
   Flavin adenine dinucleotide reduced + Fumarate => Flavin adenine dinucleotide oxidized + Succinate  (cytosol)
   Genes: WP_063631559.1 or (WP_009715313.1 and WP_009717152.1 and WP_009717154.1 and WP_039938683.1) or (WP_009715314.1 and WP_009717152.1 and WP_009717154.1 and WP_039938683.1) or (WP_009717151.1 and WP_009717152.1 and WP_009717154.1 and WP_039938683.1)

Genes: WP_039937284.1, WP_039939875.1, WP_039939870.1, WP_039939244.1, WP_009717795.1, WP_039938637.1, WP_009715313.1, WP_009717152.1, WP_009717154.1, WP_039938683.1, WP_009715314.1, WP_009717151.1, WP_009715352.1, WP_039941172.1, WP_009713608.1, WP_009717128.1, WP_009715111.1, WP_063631559.1, WP_009717119.1, WP_009717120.1